A KEGG organism pathway
Organism: Enterococcus saigonensis (Prokaryotes > Bacteria > Bacilli > Enterococcus)
Derived from the reference map by orthology, which does not show that the pathway is active here.

## Reaction sequence 1
1. Pyruvate => (S)-2-Acetolactate. (S)-2-Acetolactate + CO2 <=> 2 Pyruvate (R00226, EC 2.2.1.6). Catalysed by acetolactate synthase I/II/III large subunit: ilvB (EsVE80_10250), EsVE80_13150; acetolactate synthase I/III small subunit: ilvH (EsVE80_10260).
2. (S)-2-Acetolactate <=> 3-Hydroxy-3-methyl-2-oxobutanoic acid (R05071, EC 1.1.1.86). Catalysed by ketol-acid reductoisomerase: ilvC (EsVE80_10270).
3. 3-Hydroxy-3-methyl-2-oxobutanoic acid <=> (R)-2,3-Dihydroxy-3-methylbutanoate. (R)-2,3-Dihydroxy-3-methylbutanoate + NADP+ <=> 3-Hydroxy-3-methyl-2-oxobutanoic acid + NADPH + H+ (R04440, EC 1.1.1.86). Catalysed by ketol-acid reductoisomerase: ilvC.
- Alternative to steps 2-3: (S)-2-Acetolactate => (R)-2,3-Dihydroxy-3-methylbutanoate. (R)-2,3-Dihydroxy-3-methylbutanoate + NADP+ <=> (S)-2-Acetolactate + NADPH + H+ (R04439, EC 1.1.1.86). Catalysed by ketol-acid reductoisomerase: ilvC.
4. (R)-2,3-Dihydroxy-3-methylbutanoate => 3-Methyl-2-oxobutanoic acid. (R)-2,3-Dihydroxy-3-methylbutanoate <=> 3-Methyl-2-oxobutanoic acid + H2O (R04441, EC 4.2.1.9). Catalysed by dihydroxy-acid dehydratase: ilvD (EsVE80_10240).
5. 3-Methyl-2-oxobutanoic acid => L-Valine. L-Valine + 2-Oxoglutarate <=> 3-Methyl-2-oxobutanoic acid + L-Glutamate (R01214, EC 2.6.1.42). Catalysed by branched-chain amino acid aminotransferase: ilvE (EsVE80_17110).
6. New starting compound: 2-Oxobutanoate => (S)-2-Aceto-2-hydroxybutanoate. Pyruvate + 2-Oxobutanoate <=> (S)-2-Aceto-2-hydroxybutanoate + CO2 (R08648, EC 2.2.1.6). Catalysed by acetolactate synthase I/II/III large subunit: ilvB, EsVE80_13150; acetolactate synthase I/III small subunit: ilvH.
7. (S)-2-Aceto-2-hydroxybutanoate <=> (R)-3-Hydroxy-3-methyl-2-oxopentanoate (R05069, EC 1.1.1.86). Catalysed by ketol-acid reductoisomerase: ilvC.
8. (R)-3-Hydroxy-3-methyl-2-oxopentanoate <=> (R)-2,3-Dihydroxy-3-methylpentanoate. (R)-2,3-Dihydroxy-3-methylpentanoate + NADP+ <=> (R)-3-Hydroxy-3-methyl-2-oxopentanoate + NADPH + H+ (R05068, EC 1.1.1.86). Catalysed by ketol-acid reductoisomerase: ilvC.
9. (R)-2,3-Dihydroxy-3-methylpentanoate => (S)-3-Methyl-2-oxopentanoic acid. (R)-2,3-Dihydroxy-3-methylpentanoate <=> (S)-3-Methyl-2-oxopentanoic acid + H2O (R05070, EC 4.2.1.9). Catalysed by dihydroxy-acid dehydratase: ilvD.
10. (S)-3-Methyl-2-oxopentanoic acid => L-Isoleucine. L-Isoleucine + 2-Oxoglutarate <=> (S)-3-Methyl-2-oxopentanoic acid + L-Glutamate (R02199, EC 2.6.1.42). Catalysed by branched-chain amino acid aminotransferase: ilvE.

## Reaction sequence 2
1. 3-Methyl-2-oxobutanoic acid + Acetyl-CoA => alpha-Isopropylmalate. alpha-Isopropylmalate + CoA <=> Acetyl-CoA + 3-Methyl-2-oxobutanoic acid + H2O (R01213, EC 2.3.3.13). Catalysed by 2-isopropylmalate synthase: leuA (EsVE80_20460).
2. alpha-Isopropylmalate <=> (2R,3S)-3-Isopropylmalate. alpha-Isopropylmalate <=> 2-Isopropylmaleate + H2O (R03968, EC 4.2.1.33). Catalysed by 3-isopropylmalate/(R)-2-methylmalate dehydratase large subunit: EsVE80_20430; 3-isopropylmalate/(R)-2-methylmalate dehydratase small subunit: leuD (EsVE80_20420). Then: (2R,3S)-3-Isopropylmalate <=> 2-Isopropylmaleate + H2O (R04001, EC 4.2.1.33). Catalysed by 3-isopropylmalate/(R)-2-methylmalate dehydratase large subunit: EsVE80_20430; 3-isopropylmalate/(R)-2-methylmalate dehydratase small subunit: leuD.
3. (2R,3S)-3-Isopropylmalate => 4-Methyl-2-oxopentanoate. (2R,3S)-3-Isopropylmalate + NAD+ <=> (2S)-2-Isopropyl-3-oxosuccinate + NADH + H+ (R04426, EC 1.1.1.85). Catalysed by 3-isopropylmalate dehydrogenase: leuB (EsVE80_20450). Then: 4-Methyl-2-oxopentanoate + CO2 <=> (2S)-2-Isopropyl-3-oxosuccinate (R01652). Non-enzymatic.

## Reaction sequence 3 (genes listed for only part of it)
1. Pyruvate => (R)-2-Methylmalate. Reaction R07399. No gene is listed for this step.
2. (R)-2-Methylmalate => 2-Methylmaleate. (R)-2-Methylmalate <=> 2-Methylmaleate + H2O (R03896, EC 4.2.1.35). Catalysed by 3-isopropylmalate/(R)-2-methylmalate dehydratase large subunit: EsVE80_20430; 3-isopropylmalate/(R)-2-methylmalate dehydratase small subunit: leuD.
3. 2-Methylmaleate => D-erythro-3-Methylmalate. 2-Methylmaleate + H2O <=> D-erythro-3-Methylmalate (R03898, EC 4.2.1.35). Catalysed by 3-isopropylmalate/(R)-2-methylmalate dehydratase large subunit: EsVE80_20430; 3-isopropylmalate/(R)-2-methylmalate dehydratase small subunit: leuD.
4. D-erythro-3-Methylmalate => 2-Oxobutanoate. 2-Oxobutanoate + CO2 + NADH + H+ <=> D-erythro-3-Methylmalate + NAD+ (R00994, EC 1.1.1.85). Catalysed by 3-isopropylmalate dehydrogenase: leuB.

## Further reactions
- L-Threonine => 2-Oxobutanoate. L-Threonine <=> 2-Oxobutanoate + Ammonia (R00996, EC 4.3.1.19). Catalysed by threonine dehydratase: tdcB (EsVE80_07600), ilvA (EsVE80_10280).
- 3-Methyl-2-oxobutanoic acid <=> L-Valine. L-Valine + Pyruvate <=> 3-Methyl-2-oxobutanoic acid + L-Alanine (R01215, EC 2.6.1.66). Catalysed by alanine-synthesizing transaminase: aspC2 (EsVE80_15410).
- L-Leucine <=> 4-Methyl-2-oxopentanoate. L-Leucine + 2-Oxoglutarate <=> 4-Methyl-2-oxopentanoate + L-Glutamate (R01090, EC 2.6.1.42). Catalysed by branched-chain amino acid aminotransferase: ilvE.

Name of this pathway: Valine, leucine and isoleucine biosynthesis - Enterococcus saigonensis
KEGG pathway esg00290
Class: Metabolism > Amino acid metabolism

## Modules complete in this genome
- Valine/isoleucine biosynthesis, pyruvate => valine / 2-oxobutanoate => isoleucine (M00019)
- Isoleucine biosynthesis, threonine => 2-oxobutanoate => isoleucine (M00570)
- Leucine biosynthesis, 2-oxoisovalerate => 2-oxoisocaproate (M00432)
